Styrene degradation in unclassified Oscillibacter (metagenomic species pangenome msp_0841)
Subsystem of Gut microbiome atlas model msp_0841, a genome-scale metabolic model of unclassified Oscillibacter (metagenomic species pangenome msp_0841). It holds 3 reactions.
The model file names no subsystems; reactions are grouped by the subsystem or pathway that their identifiers have in BiGG, VMH, KEGG or MetaCyc, so a group may be only a fragment of its pathway.

- H2O + Acrylamide -> NH3 + Acrylate in the cytosol. AMID5 (EC 3.5.1.4), no gene assigned.
- Acetyl-CoA + Acrylate <-> Acetate + Acrylyl-CoA in the cytosol. rxn03799 (EC 2.8.3.12), no gene assigned.
- NH3 + PACT -> 2 H2O + H+ + Benzyl cyanide in the cytosol. phenylacetonitrile aminohydrolase (EC 3.5.5.1), no gene assigned.